One subsystem of Gut microbiome atlas model msp_0462, a genome-scale metabolic model of unclassified Ruminococcaceae (metagenomic species pangenome msp_0462): 3 reactions.
The model file names no subsystems; reactions are grouped by the subsystem or pathway that their identifiers have in BiGG, VMH, KEGG or MetaCyc, so a group may be only a fragment of its pathway.

reaction | equation | compartment | EC | gene rule | PMID
Benzoyl phosphate phosphohydrolase | H2O + Benzoyl phosphate → Phosphate + 2 H+ + Benzoate | cytosol | 3.6.1.7 | - | -
Nitrile aminohydrolase | 2 H2O + Cyanobenzene ⇌ NH3 + Benzoate | cytosol | 3.5.5.1 | - | -
NADPH:p-benzoquinone oxidoreductase | NADPH + H+ + Chinone → NADP + Quinol | cytosol | 1.6.5.6, 1.6.5.2 | - | -

Subsystem: Aminobenzoate degradation